One subsystem of EMBL GEMs Tropicibacter multivorans CECT 7557, a genome-scale metabolic model of Tropicibacter multivorans CECT 7557: 57 reactions and 35 genes.
The model file names no subsystems; reactions are grouped by the subsystem or pathway that their identifiers have in BiGG, VMH, KEGG or MetaCyc, so a group may be only a fragment of its pathway.

1. Acyl-CoA dehydrogenase (butanoyl-CoA), EC 1.3.99.3
   Butanoyl-CoA + FAD ⇌ Crotonoyl-CoA + FADH2  (cytosol)
   Genes: WP_058288211.1 or WP_058289089.1 or WP_058290208.1 or WP_058291341.1 or WP_058291518.1

2. 3-hydroxyacyl-CoA dehydratase (3-hydroxybutanoyl-CoA), EC 4.2.1.55
   (S)-3-Hydroxybutanoyl-CoA ⇌ Crotonoyl-CoA + H2O  (cytosol)
   Genes: WP_058288193.1 or WP_058289230.1 or WP_058289967.1 or WP_058290255.1 or WP_058290635.1

3. Acyl-CoA dehydrogenase (hexanoyl-CoA), EC 1.3.99.3
   FAD + Hexanoyl-CoA (n-C6:0CoA) ⇌ FADH2 + Trans-Hex-2-enoyl-CoA  (cytosol)
   Genes: WP_058288211.1 or WP_058289089.1 or WP_058290208.1 or WP_058291341.1 or WP_058291518.1

4. 3-hydroxyacyl-CoA dehydratase (3-hydroxyhexanoyl-CoA), EC 4.2.1.74
   (S)-3-Hydroxyhexanoyl-CoA ⇌ H2O + Trans-Hex-2-enoyl-CoA  (cytosol)
   Genes: WP_058289230.1 or WP_058289862.1 or WP_058289967.1 or WP_058290635.1

5. Acyl-CoA dehydrogenase (octanoyl-CoA), EC 1.3.99.3
   FAD + Octanoyl-CoA (n-C8:0CoA) ⇌ FADH2 + Trans-Oct-2-enoyl-CoA  (cytosol)
   Genes: WP_058288211.1 or WP_058289089.1 or WP_058291341.1 or WP_058291518.1

6. 3-hydroxyacyl-CoA dehydratase (3-hydroxyoctanoyl-CoA), EC 4.2.1.74
   (S)-3-Hydroxyoctanoyl-CoA ⇌ H2O + Trans-Oct-2-enoyl-CoA  (cytosol)
   Genes: WP_058289230.1 or WP_058289862.1 or WP_058289967.1 or WP_058290635.1

7. Acyl-CoA dehydrogenase (dodecanoyl-CoA), EC 1.3.99.3
   Dodecanoyl-CoA (n-C12:0CoA) + FAD → Trans-Dodec-2-enoyl-CoA + FADH2  (cytosol)
   Genes: WP_058288211.1 or WP_058289089.1 or WP_058291341.1 or WP_058291518.1

8. 3-hydroxyacyl-CoA dehydratase (3-hydroxydodecanoyl-CoA), EC 4.2.1.74
   (S)-3-Hydroxydodecanoyl-CoA ⇌ Trans-Dodec-2-enoyl-CoA + H2O  (cytosol)
   Genes: WP_058289230.1 or WP_058289967.1 or WP_058290635.1

9. Acyl-CoA dehydrogenase (tetradecanoyl-CoA), EC 1.3.99.3
   FAD + Tetradecanoyl-CoA (n-C14:0CoA) ⇌ FADH2 + Trans-Tetradec-2-enoyl-CoA  (cytosol)
   Genes: WP_058288211.1 or WP_058289089.1 or WP_058291341.1 or WP_058291518.1

10. 3-cis-2-trans-enoyl-CoA isomerase, EC 5.3.3.8
   Tetradecenoyl-CoA (n-C14:1CoA) ⇌ Trans-Tetradec-2-enoyl-CoA  (cytosol)
   Genes: WP_058289230.1 or WP_058289967.1 or WP_082626456.1

11. 3-hydroxyacyl-CoA dehydratase (3-hydroxytetradecanoyl-CoA), EC 4.2.1.74
   (S)-3-Hydroxytetradecanoyl-CoA ⇌ H2O + Trans-Tetradec-2-enoyl-CoA  (cytosol)
   Genes: WP_058289230.1 or WP_058289862.1 or WP_058289967.1 or WP_058290635.1

12. Acyl-CoA dehydrogenase (octadecanoyl-CoA)
   FAD + Stearoyl-CoA (n-C18:0CoA) ⇌ FADH2 + Trans-Octadec-2-enoyl-CoA  (cytosol)
   Genes: WP_058288211.1 or WP_058289089.1 or WP_058291341.1 or WP_058291518.1

13. 3-cis-2-trans-enoyl-CoA isomerase, EC 5.3.3.8
   Octadecenoyl-CoA (n-C18:1CoA) ⇌ Trans-Octadec-2-enoyl-CoA  (cytosol)
   Genes: WP_058289230.1 or WP_058289967.1 or WP_082626456.1

14. 3-hydroxyacyl-CoA dehydratase (3-hydroxyoctadecanoyl-CoA), EC 4.2.1.134
   (S)-3-Hydroxyoctadecanoyl-CoA ⇌ H2O + Trans-Octadec-2-enoyl-CoA  (cytosol)
   Genes: WP_058289230.1 or WP_058289967.1

15. 3-cis-2-trans-enoyl-CoA isomerase, EC 5.3.3.8
   Hexadecenoyl-CoA (n-C16:1CoA) ⇌ Trans-Hexadec-2-enoyl-CoA  (cytosol)
   Genes: WP_058289230.1 or WP_058289967.1 or WP_082626456.1

16. Acyl-CoA dehydrogenase (hexadecanoyl-CoA), EC 1.3.99.3
   FAD + Palmitoyl-CoA (n-C16:0CoA) ⇌ FADH2 + Trans-Hexadec-2-enoyl-CoA  (cytosol)
   Genes: WP_058288211.1 or WP_058289089.1 or WP_058291341.1 or WP_058291518.1

17. 3-hydroxyacyl-CoA dehydratase (3-hydroxyhexadecanoyl-CoA), EC 4.2.1.74
   (S)-3-Hydroxyhexadecanoyl-CoA ⇌ H2O + Trans-Hexadec-2-enoyl-CoA  (cytosol)
   Genes: WP_058289230.1 or WP_058289862.1 or WP_058289967.1 or WP_058290635.1

18. Acetyl-CoA C-acetyltransferase, EC 2.3.1.9
   2 Acetyl-CoA ⇌ Acetoacetyl-CoA + CoA  (cytosol)
   Genes: WP_058288205.1 or WP_058288782.1 or WP_058290035.1 or WP_058291338.1

19. 3-hydroxyacyl-CoA dehydrogenase (acetoacetyl-CoA), EC 1.1.1.35
   Acetoacetyl-CoA + H+ + NADH ⇌ (S)-3-Hydroxybutanoyl-CoA + NAD+  (cytosol)
   Genes: WP_058289087.1 or WP_058290219.1

20. 3-hydroxyacyl-CoA dehydrogenase (acetoacetyl-CoA), EC 1.1.1.35
   (S)-3-Hydroxybutanoyl-CoA + NAD+ → Acetoacetyl-CoA + H+ + NADH  (cytosol)
   Genes: WP_058290255.1 or WP_058291043.1 or WP_082626456.1

21. 3-ketoacyl-CoA thiolase, EC 2.3.1.9
   Acetoacetyl-CoA + CoA → 2 Acetyl-CoA  (cytosol)
   Genes: WP_058290368.1

22. Acetyl-CoA C-acyltransferase (butanoyl-CoA) (r), EC 2.3.1.9
   Acetyl-CoA + Butanoyl-CoA ⇌ 3-Oxohexanoyl-CoA + CoA  (cytosol)
   Genes: WP_058288782.1 or WP_058290035.1 or WP_058291338.1

23. 3-hydroxyacyl-CoA dehydrogenase (3-oxohexanoyl-CoA), EC 1.1.1.35
   3-Oxohexanoyl-CoA + H+ + NADH ⇌ (S)-3-Hydroxyhexanoyl-CoA + NAD+  (cytosol)
   Genes: WP_058289087.1 or WP_058290219.1

24. 3-hydroxyacyl-CoA dehydrogenase (3-oxohexanoyl-CoA), EC 1.1.1.35
   (S)-3-Hydroxyhexanoyl-CoA + NAD+ → 3-Oxohexanoyl-CoA + H+ + NADH  (cytosol)
   Genes: WP_058291043.1 or WP_082626456.1

25. Acetyl-CoA C-acyltransferase (hexanoyl-CoA) (r), EC 2.3.1.9
   Acetyl-CoA + Hexanoyl-CoA (n-C6:0CoA) ⇌ 3-Oxooctanoyl-CoA + CoA  (cytosol)
   Genes: WP_058290035.1 or WP_058291338.1

26. 3-hydroxyacyl-CoA dehydrogenase (3-oxooctanoyl-CoA), EC 1.1.1.35
   3-Oxooctanoyl-CoA + H+ + NADH ⇌ (S)-3-Hydroxyoctanoyl-CoA + NAD+  (cytosol)
   Genes: WP_058289087.1 or WP_058290219.1

27. 3-hydroxyacyl-CoA dehydrogenase (3-oxooctanoyl-CoA), EC 1.1.1.35
   (S)-3-Hydroxyoctanoyl-CoA + NAD+ → 3-Oxooctanoyl-CoA + H+ + NADH  (cytosol)
   Genes: WP_058291043.1 or WP_082626456.1

28. Acetyl-CoA C-acyltransferase (octanoyl-CoA) (r), EC 2.3.1.9
   Acetyl-CoA + Octanoyl-CoA (n-C8:0CoA) ⇌ 3-Oxodecanoyl-CoA + CoA  (cytosol)
   Genes: WP_058290035.1 or WP_058291338.1

29. 3-hydroxyacyl-CoA dehydrogenase (3-oxodecanoyl-CoA), EC 1.1.1.35
   3-Oxodecanoyl-CoA + H+ + NADH ⇌ (S)-3-Hydroxydecanoyl-CoA + NAD+  (cytosol)
   Genes: WP_058289087.1 or WP_058290219.1

30. 3-hydroxyacyl-CoA dehydratase (3-hydroxydecanoyl-CoA), EC 4.2.1.74
   (S)-3-Hydroxydecanoyl-CoA ⇌ Trans-Dec-2-enoyl-CoA + H2O  (cytosol)
   Genes: WP_058289230.1 or WP_058289862.1 or WP_058289967.1 or WP_058290635.1

31. Acyl-CoA dehydrogenase (decanoyl-CoA), EC 1.3.99.3
   Decanoyl-CoA (n-C10:0CoA) + FAD ⇌ Trans-Dec-2-enoyl-CoA + FADH2  (cytosol)
   Genes: WP_058288211.1 or WP_058289089.1 or WP_058291341.1 or WP_058291518.1

32. 3-hydroxyacyl-CoA dehydrogenase (3-oxodecanoyl-CoA), EC 1.1.1.35
   (S)-3-Hydroxydecanoyl-CoA + NAD+ → 3-Oxodecanoyl-CoA + H+ + NADH  (cytosol)
   Genes: WP_058291043.1 or WP_082626456.1

33. Acetyl-CoA C-acyltransferase (dodecanoyl-CoA) (r), EC 2.3.1.9
   Acetyl-CoA + Dodecanoyl-CoA (n-C12:0CoA) ⇌ 3-Oxotetradecanoyl-CoA + CoA  (cytosol)
   Genes: WP_058290035.1 or WP_058291338.1

34. 3-hydroxyacyl-CoA dehydrogenase (3-oxotetradecanoyl-CoA), EC 1.1.1.35
   3-Oxotetradecanoyl-CoA + H+ + NADH ⇌ (S)-3-Hydroxytetradecanoyl-CoA + NAD+  (cytosol)
   Genes: WP_058289087.1 or WP_058290219.1

35. 3-hydroxyacyl-CoA dehydrogenase (3-oxotetradecanoyl-CoA), EC 1.1.1.35
   (S)-3-Hydroxytetradecanoyl-CoA + NAD+ → 3-Oxotetradecanoyl-CoA + H+ + NADH  (cytosol)
   Genes: WP_058291043.1 or WP_082626456.1

36. Acetyl-CoA C-acyltransferase (tetradecanoyl-CoA) (r), EC 2.3.1.9
   Acetyl-CoA + Tetradecanoyl-CoA (n-C14:0CoA) ⇌ 3-Oxohexadecanoyl-CoA + CoA  (cytosol)
   Genes: WP_058290035.1 or WP_058291338.1

37. 3-hydroxyacyl-CoA dehydrogenase (3-oxohexadecanoyl-CoA), EC 1.1.1.35
   3-Oxohexadecanoyl-CoA + H+ + NADH ⇌ (S)-3-Hydroxyhexadecanoyl-CoA + NAD+  (cytosol)
   Genes: WP_058289087.1 or WP_058290219.1

38. 3-hydroxyacyl-CoA dehydrogenase (3-oxohexadecanoyl-CoA), EC 1.1.1.35
   (S)-3-Hydroxyhexadecanoyl-CoA + NAD+ → 3-Oxohexadecanoyl-CoA + H+ + NADH  (cytosol)
   Genes: WP_058291043.1 or WP_082626456.1

39. Acetyl-CoA acyltransferase (hexadecanoyl-CoA), (r)
   3-Oxooctadecanoyl-CoA + CoA ⇌ Acetyl-CoA + Palmitoyl-CoA (n-C16:0CoA)  (cytosol)
   Genes: WP_058291338.1

40. Acetyl-CoA carboxylase, EC 6.4.1.2
   Acetyl-CoA + ATP + Bicarbonate → ADP + H+ + Malonyl-CoA + Phosphate  (cytosol)
   Genes: WP_058290109.1 and WP_058290681.1 and WP_058291373.1 and WP_058291374.1

41. Malonyl-CoA-ACP transacylase, EC 2.3.1.86
   Acyl carrier protein + Malonyl-CoA ⇌ CoA + Malonyl-[acyl-carrier protein]  (cytosol)
   Genes: WP_058291469.1

42. Fatty acid biosynthesis (n-C12:0)
   Acetoacetyl-ACP + 14 H+ + 4 Malonyl-[acyl-carrier protein] + 10 NADPH → 4 Acyl carrier protein + 4 CO2 + Dodecanoyl-ACP (n-C12:0ACP) + 5 H2O + 10 NADP+  (cytosol)
   Genes: (WP_058288684.1 and WP_058288687.1 and WP_058291470.1 and WP_058291562.1) or (WP_058288684.1 and WP_058291470.1 and WP_058291473.1 and WP_058291562.1) or (WP_058288687.1 and WP_058291470.1 and WP_058291562.1 and WP_058291738.1) or (WP_058291470.1 and WP_058291473.1 and WP_058291562.1 and WP_058291738.1)

43. Acetyl-CoA ACP transacylase, EC 2.3.1.86
   Acyl carrier protein + Acetyl-CoA ⇌ Acetyl-ACP + CoA  (cytosol)
   Genes: WP_058288687.1 or WP_058291039.1 or WP_058291473.1 or (WP_058289162.1 and WP_058291471.1) or (WP_058291039.1 and WP_058291471.1)

44. Beta-ketoacyl-ACP synthase, EC 2.3.1.86
   Acetyl-ACP + H+ + Malonyl-[acyl-carrier protein] → Acyl carrier protein + Acetoacetyl-ACP + CO2  (cytosol)
   Genes: WP_058288687.1 or WP_058289162.1 or WP_058291039.1 or WP_058291473.1 or WP_058291862.1

45. Fatty acid biosynthesis (n-C14:0)
   Acetoacetyl-ACP + 17 H+ + 5 Malonyl-[acyl-carrier protein] + 12 NADPH → 5 Acyl carrier protein + 5 CO2 + 6 H2O + Myristoyl-ACP (n-C14:0ACP) + 12 NADP+  (cytosol)
   Genes: (WP_058288684.1 and WP_058288687.1 and WP_058291470.1 and WP_058291562.1) or (WP_058288684.1 and WP_058291470.1 and WP_058291473.1 and WP_058291562.1) or (WP_058288687.1 and WP_058291470.1 and WP_058291562.1 and WP_058291738.1) or (WP_058291470.1 and WP_058291473.1 and WP_058291562.1 and WP_058291738.1)

46. Fatty acid biosynthesis (n-C14:1)
   Acetoacetyl-ACP + 16 H+ + 5 Malonyl-[acyl-carrier protein] + 11 NADPH → 5 Acyl carrier protein + 5 CO2 + 6 H2O + 11 NADP+ + Cis-tetradec-7-enoyl-[acyl-carrier protein] (n-C14:1)  (cytosol)
   Genes: WP_058288684.1 and WP_058288687.1 and WP_058291470.1 and WP_058291562.1 and WP_058291738.1

47. Fatty acid biosynthesis (n-C16:0)
   Acetoacetyl-ACP + 20 H+ + 6 Malonyl-[acyl-carrier protein] + 14 NADPH → 6 Acyl carrier protein + 6 CO2 + 7 H2O + 14 NADP+ + Palmitoyl-ACP (n-C16:0ACP)  (cytosol)
   Genes: (WP_058288684.1 and WP_058288687.1 and WP_058291470.1 and WP_058291562.1) or (WP_058288684.1 and WP_058291470.1 and WP_058291473.1 and WP_058291562.1) or (WP_058288687.1 and WP_058291470.1 and WP_058291562.1 and WP_058291738.1) or (WP_058291470.1 and WP_058291473.1 and WP_058291562.1 and WP_058291738.1)

48. Fatty acid biosynthesis (n-C16:1)
   Acetoacetyl-ACP + 19 H+ + 6 Malonyl-[acyl-carrier protein] + 13 NADPH → 6 Acyl carrier protein + 6 CO2 + 7 H2O + Cis-hexadec-9-enoyl-[acyl-carrier protein] (n-C16:1) + 13 NADP+  (cytosol)
   Genes: WP_058288684.1 and WP_058288687.1 and WP_058291470.1 and WP_058291562.1 and WP_058291738.1

49. Fatty acid biosynthesis (n-C18:1)
   Acetoacetyl-ACP + 22 H+ + 7 Malonyl-[acyl-carrier protein] + 15 NADPH → 7 Acyl carrier protein + 7 CO2 + 8 H2O + 15 NADP+ + Cis-octadec-11-enoyl-[acyl-carrier protein] (n-C18:1)  (cytosol)
   Genes: WP_058288684.1 and WP_058288687.1 and WP_058291470.1 and WP_058291473.1 and WP_058291562.1 and WP_058291738.1

50. 3-hydroxy-myristoyl-ACP synthesis
   Dodecanoyl-ACP (n-C12:0ACP) + 2 H+ + Malonyl-[acyl-carrier protein] + NADPH → (R)-3-Hydroxytetradecanoyl-[acyl-carrier protein] + Acyl carrier protein + CO2 + NADP+  (cytosol)
   Genes: (WP_058288687.1 and WP_058291470.1) or (WP_058291470.1 and WP_058291473.1)

51. Beta-ketoacyl-ACP synthase (2), EC 2.3.1.180
   Acetyl-CoA + H+ + Malonyl-[acyl-carrier protein] → Acetoacetyl-ACP + CO2 + CoA  (cytosol)
   Genes: WP_058289162.1 or WP_058291039.1 or WP_058291473.1

52. Malonyl-ACP decarboxylase, EC 4.1.1.87
   H+ + Malonyl-[acyl-carrier protein] → Acetyl-ACP + CO2  (cytosol)
   Genes: WP_058288687.1 or WP_058291039.1 or WP_058291473.1 or WP_058291862.1

53. Acetyl-CoA C-acyltransferase (decanoyl-CoA) (r), EC 2.3.1.9
   3-Oxododecanoyl-CoA + CoA → Acetyl-CoA + Decanoyl-CoA (n-C10:0CoA)  (cytosol)
   Genes: WP_058290035.1 or WP_058291338.1

54. 3-hydroxyacyl-CoA dehydrogenase (3-oxododecanoyl-CoA), EC 1.1.1.35
   3-Oxododecanoyl-CoA + H+ + NADH ⇌ (S)-3-Hydroxydodecanoyl-CoA + NAD+  (cytosol)
   Genes: WP_058289087.1 or WP_058290219.1

55. 3-hydroxyacyl-CoA dehydrogenase (3-oxododecanoyl-CoA), EC 1.1.1.35
   (S)-3-Hydroxydodecanoyl-CoA + NAD+ → 3-Oxododecanoyl-CoA + H+ + NADH  (cytosol)
   Genes: WP_058291043.1 or WP_082626456.1

56. 3-hydroxyacyl-CoA dehydrogenase (3-oxooctadecanoyl-CoA), peroxisomal, EC 1.1.1.35
   3-Oxooctadecanoyl-CoA + H+ + NADH ⇌ (S)-3-Hydroxyoctadecanoyl-CoA + NAD+  (cytosol)
   Genes: WP_058289087.1 or WP_058290219.1

57. 3-hydroxyacyl-CoA dehydrogenase (3-oxooctadecanoyl-CoA), EC 1.1.1.35
   (S)-3-Hydroxyoctadecanoyl-CoA + NAD+ → 3-Oxooctadecanoyl-CoA + H+ + NADH  (cytosol)
   Genes: WP_082626456.1

Subsystem: Membrane Lipid Metabolism